Tetrahydrofolate biosynthesis in Teratosphaeria nubilosa

Class: Cofactor biosynthesis. Proteins placed by automatic annotation (unreviewed entries).

Sub-pathway: 4-aminobenzoate from chorismate
Step 1 of 2: aminodeoxychorismate synthase (EC 2.6.1.85). Genes: EJ03DRAFT_54817 (A0A6G1LD20)
  chorismate + L-glutamine = 4-amino-4-deoxychorismate + L-glutamate [RHEA:11672]

Sub-pathway: 7,8-dihydrofolate from 2-amino-4-hydroxy-6-hydroxymethyl-7,8-dihydropteridine diphosphate and 4-aminobenzoate
Step 1 of 2: dihydropteroate synthase (EC 2.5.1.15); 2-amino-4-hydroxy-6-hydroxymethyldihydropteridine diphosphokinase (EC 2.7.6.3); dihydroneopterin aldolase (EC 4.1.2.25). Genes: EJ03DRAFT_340466 (A0A6G1LMX2)
  (7,8-dihydropterin-6-yl)methyl diphosphate + 4-aminobenzoate = 7,8-dihydropteroate + diphosphate [RHEA:19949]
  6-hydroxymethyl-7,8-dihydropterin + ATP = (7,8-dihydropterin-6-yl)methyl diphosphate + AMP + H(+) [RHEA:11412]
  7,8-dihydroneopterin = 6-hydroxymethyl-7,8-dihydropterin + glycolaldehyde [RHEA:10540]

Not placed at a step:
Other members. Genes: EJ03DRAFT_277870 (A0A6G1L2V3)
